Organism: Comamonas terrigena. Proteins placed by automatic annotation (unreviewed entries).

Sub-pathway: FAD from FMN
Step 1 of 1: FAD synthase (EC 2.7.7.2); riboflavin kinase (EC 2.7.1.26). Genes: CRM82_07245 (A0A2A7UT65)
  FMN + ATP + H(+) = FAD + diphosphate [RHEA:17237]
  riboflavin + ATP = FMN + ADP + H(+) [RHEA:14357]

Pathway: FAD biosynthesis (cofactor biosynthesis) in Comamonas terrigena.
